# Cell wall organisation > hemicellulose > xyloglucan > biosynthesis > 1,4-beta-glucan synthase (CSLC)

Organism: Brassica rapa
Source: MapMan bin assignment (PLAZA 5.0)

Genes assigned to this bin (7):
- BraA01t00624Z
- BraA03t15127Z
- BraA09t35997Z
- BraA03t12698Z
- BraA03t12005Z
- BraA09t41012Z
- BraA06t26984Z

Identifier: 21.2.1.1.1
Parent bin: Cell wall organisation > hemicellulose > xyloglucan > biosynthesis
